Organism: Candidatus Macondimonas diazotrophica. Proteins placed by automatic annotation (unreviewed entries).

Sub-pathway: KDO(2)-lipid A from CMP-3-deoxy-D-manno-octulosonate and lipid IV(A)
Step 3 of 4: Kdo2-lipid IVA acyltransferase (EC 2.3.1.241). Genes: lpxL (E4680_06060, A0A4Z0F8Y8)
  an alpha-Kdo-(2->4)-alpha-Kdo-(2->6)-lipid IVA + a fatty acyl-[ACP] = an alpha-Kdo-(2->4)-alpha-Kdo-(2->6)-(acyl)-lipid IVA + holo-[ACP] [RHEA:69396]

Not placed at a step:
Other members. Genes: acpP (E4680_07280, A0A4Z0FA43)

Pathway: KDO(2)-lipid A biosynthesis (glycolipid biosynthesis) in Candidatus Macondimonas diazotrophica.
